Glutathione redox reactions II

Organism: Zea mays ver5
Source: Plant Reactome R-ZMY-1119298

Inferred computationally, by protein orthology, from the curated rice pathway; names of forms and residue numbers follow that pathway's proteins.

Parent pathway: Cofactor biosyntheses

Steps:

(1) Glutathione-disulfide reductase
Reaction: GSSG + NADPH + H+ -> 2 GSH + NADP+
Location: cytosol
Enzyme or catalyst: Glutathione-disulfide reductase., glutathione-disulfide reductase (NADPH) activity (EC 1.8.1.7)
Where:
  GSSG = glutathione disulfide(2-)
  GSH = glutathionate(1-)
  Glutathione-disulfide reductase. = any of Zm00001eb258600, Zm00001eb004790
Follows, from another pathway: glutathione peroxidase (in Glutathione redox reactions I)
Leads on, in another pathway, to: glutathione peroxidase (in Glutathione redox reactions I)

Genes (2): Zm00001eb004790, Zm00001eb258600